Folate biosynthesis in Wenzhouxiangella marina KCTC 42284

Genome GCF_001187785.1 (Gammaproteobacteria); 7 of 9 orthologous groups present.

- FolE2, GTP cyclohydrolase II (COG1469; EC 3.5.4.16): WM2015_RS08425 (WP_049727029.1, 323 aa)
- PhoA, Alkaline phosphatase (COG1785; EC 3.1.3.1): WM2015_RS12450 (WP_082169712.1, 527 aa)
- FolB, Dihydroneopterin aldolase (COG1539; EC 4.1.2.25): WM2015_RS01420 (WP_049724359.1, 118 aa)
- FolK, 7,8-dihydro-6-hydroxymethylpterin-pyrophosphokinase (COG0801; EC 2.7.6.3): WM2015_RS01415 (WP_049724358.1, 168 aa), WM2015_RS04595 (WP_049724942.1, 171 aa)
- FolP, Dihydropteroate synthase (COG0294; EC 2.5.1.15): WM2015_RS08845 (WP_049725694.1, 286 aa)
- FolC, Folylpolyglutamate synthase/Dihydrofolate synthase (COG0285; EC 6.3.2.12;EC 6.3.2.17): WM2015_RS10335 (WP_049725971.1, 422 aa)
- FolA, Dihydrofolate reductase (COG0262; EC 1.5.1.3): WM2015_RS01715 (WP_049724414.1, 172 aa)
Not found in this genome: FolE (COG0302), NIF3 (COG0327)
